RNA processing > pre-mRNA splicing > U2-type-intron-specific major spliceosome > U1 small nuclear ribonucleoprotein particle (snRNP) > accessory protein activities
Sorghum bicolor, MapMan bin assignment (PLAZA 5.0)

Identifier: 16.2.1.1.5
Parent bin: RNA processing > pre-mRNA splicing > U2-type-intron-specific major spliceosome > U1 small nuclear ribonucleoprotein particle (snRNP)
Child terms with annotated genes: RNA processing > pre-mRNA splicing > U2-type-intron-specific major spliceosome > U1 small nuclear ribonucleoprotein particle (snRNP) > accessory protein activities > pre-mRNA splicing factor (RBM25) (1); RNA processing > pre-mRNA splicing > U2-type-intron-specific major spliceosome > U1 small nuclear ribonucleoprotein particle (snRNP) > accessory protein activities > pre-mRNA-processing protein (LUC7) (3); RNA processing > pre-mRNA splicing > U2-type-intron-specific major spliceosome > U1 small nuclear ribonucleoprotein particle (snRNP) > accessory protein activities > pre-mRNA-processing protein (PRP39) (2); RNA processing > pre-mRNA splicing > U2-type-intron-specific major spliceosome > U1 small nuclear ribonucleoprotein particle (snRNP) > accessory protein activities > pre-mRNA-processing protein (PRP40A/B) (1); RNA processing > pre-mRNA splicing > U2-type-intron-specific major spliceosome > U1 small nuclear ribonucleoprotein particle (snRNP) > accessory protein activities > pre-mRNA-processing protein (PRP40C) (1)

RNA processing > pre-mRNA splicing > U2-type-intron-specific major spliceosome > U1 small nuclear ribonucleoprotein particle (snRNP) > accessory protein activities > pre-mRNA splicing factor (RBM25) (1):
LOC8075609

RNA processing > pre-mRNA splicing > U2-type-intron-specific major spliceosome > U1 small nuclear ribonucleoprotein particle (snRNP) > accessory protein activities > pre-mRNA-processing protein (LUC7) (3):
- LOC110436772 (putative RNA-binding protein Luc7-like 1)
- LOC8059758 (luc7-like protein 3)
- LOC8072437 (U1 snRNP-associated protein usp106)

RNA processing > pre-mRNA splicing > U2-type-intron-specific major spliceosome > U1 small nuclear ribonucleoprotein particle (snRNP) > accessory protein activities > pre-mRNA-processing protein (PRP39) (2):
- LOC8081848 (pre-mRNA-processing factor 39)
- LOC8073505 (putative uncharacterized protein DDB_G0271606)

RNA processing > pre-mRNA splicing > U2-type-intron-specific major spliceosome > U1 small nuclear ribonucleoprotein particle (snRNP) > accessory protein activities > pre-mRNA-processing protein (PRP40A/B) (1):
- LOC110433979 (pre-mRNA-processing protein 40A)

RNA processing > pre-mRNA splicing > U2-type-intron-specific major spliceosome > U1 small nuclear ribonucleoprotein particle (snRNP) > accessory protein activities > pre-mRNA-processing protein (PRP40C) (1):
LOC8067131
